Pathway: Thiamine metabolism - Xanthobacter dioxanivorans
KEGG pathway xdi00730
Organism: Xanthobacter dioxanivorans (Prokaryotes > Bacteria > Alphaproteobacteria > Xanthobacter)
Genes are placed on KEGG's reference pathway by orthology. The organism may not use every step.
Class: Metabolism > Metabolism of cofactors and vitamins

Thiamine biosynthesis, prokaryotes, AIR (+ DXP/glycine) => TMP/TPP (module M00895, partly present)
(1) Sulfur-carrier protein => Adenylyl-[sulfur-carrier protein]. Reaction R07459. No gene is listed for this step.
(2) Adenylyl-[sulfur-carrier protein] => Thiocarboxy-[sulfur-carrier protein]. Reaction R07461. No gene is listed for this step.
(3) New starting compound: Glycine => Iminoglycine. Glycine + Oxygen <=> Iminoglycine + Hydrogen peroxide (R07463, EC 1.4.3.19). Catalysed by glycine oxidase: thiO (EZH22_08770).
(4) 1-Deoxy-D-xylulose 5-phosphate + Iminoglycine + Thiocarboxy-[sulfur-carrier protein] => 2-[(2R,5Z)-2-Carboxy-4-methylthiazol-5(2H)-ylidene]ethyl phosphate. 1-Deoxy-D-xylulose 5-phosphate + Iminoglycine + Thiocarboxy-[sulfur-carrier protein] <=> 2-[(2R,5Z)-2-Carboxy-4-methylthiazol-5(2H)-ylidene]ethyl phosphate + Sulfur-carrier protein + 2 H2O (R10247, EC 2.8.1.10). Catalysed by thiazole synthase: EZH22_08780.
(5) 2-[(2R,5Z)-2-Carboxy-4-methylthiazol-5(2H)-ylidene]ethyl phosphate => 2-(2-Carboxy-4-methylthiazol-5-yl)ethyl phosphate. Reaction R09977. No gene is listed for this step.
(6) New starting compound: Aminoimidazole ribotide => 4-Amino-2-methyl-5-(phosphooxymethyl)pyrimidine. Aminoimidazole ribotide + S-Adenosyl-L-methionine <=> 4-Amino-2-methyl-5-(phosphooxymethyl)pyrimidine + 5'-Deoxyadenosine + L-Methionine + Formate + CO (R03472, EC 4.1.99.17). Catalysed by phosphomethylpyrimidine synthase: thiC (EZH22_17705).
(7) 4-Amino-2-methyl-5-(phosphooxymethyl)pyrimidine => 4-Amino-5-hydroxymethyl-2-methylpyrimidine diphosphate. ATP + 4-Amino-2-methyl-5-(phosphooxymethyl)pyrimidine <=> ADP + 4-Amino-5-hydroxymethyl-2-methylpyrimidine diphosphate (R04509, EC 2.7.4.7). Catalysed by hydroxymethylpyrimidine/phosphomethylpyrimidine kinase: thiD (EZH22_18495).
(8) 4-Amino-5-hydroxymethyl-2-methylpyrimidine diphosphate + 2-(2-Carboxy-4-methylthiazol-5-yl)ethyl phosphate => Thiamin monophosphate. 4-Amino-5-hydroxymethyl-2-methylpyrimidine diphosphate + 2-(2-Carboxy-4-methylthiazol-5-yl)ethyl phosphate <=> Thiamin monophosphate + Diphosphate + CO2 (R10712, EC 2.5.1.3). Catalysed by thiamine-phosphate pyrophosphorylase: EZH22_03040, thiE (EZH22_07185), EZH22_08785.
(9) Thiamin monophosphate => Thiamin diphosphate. ATP + Thiamin monophosphate <=> ADP + Thiamin diphosphate (R00617, EC 2.7.4.16). Catalysed by thiamine-monophosphate kinase: thiL (EZH22_20360).

Thiamine salvage pathway, HMP/HET => TMP (module M00899, partly present)
(1) 5-(2-Hydroxyethyl)-4-methylthiazole => 4-Methyl-5-(2-phosphooxyethyl)thiazole. Reaction R04448. No gene is listed for this step.
(2) New starting compound: 4-Amino-5-hydroxymethyl-2-methylpyrimidine => 4-Amino-2-methyl-5-(phosphooxymethyl)pyrimidine. ATP + 4-Amino-5-hydroxymethyl-2-methylpyrimidine <=> ADP + 4-Amino-2-methyl-5-(phosphooxymethyl)pyrimidine (R03471, EC 2.7.1.49). Catalysed by hydroxymethylpyrimidine/phosphomethylpyrimidine kinase: thiD.
(3) 4-Amino-2-methyl-5-(phosphooxymethyl)pyrimidine => 4-Amino-5-hydroxymethyl-2-methylpyrimidine diphosphate. Reaction R04509 (thiD), as in step 7 of module M00895.
(4) 4-Amino-5-hydroxymethyl-2-methylpyrimidine diphosphate + 4-Methyl-5-(2-phosphooxyethyl)thiazole => Thiamin monophosphate. 4-Amino-5-hydroxymethyl-2-methylpyrimidine diphosphate + 4-Methyl-5-(2-phosphooxyethyl)thiazole <=> Diphosphate + Thiamin monophosphate (R03223, EC 2.5.1.3). Catalysed by thiamine-phosphate pyrophosphorylase: EZH22_03040, thiE, EZH22_08785.

Further reactions
- Thiamin diphosphate => Thiamin triphosphate. Thiamin diphosphate + ADP <=> Thiamin triphosphate + AMP (R11319, EC 2.7.4.3). Catalysed by adenylate kinase: EZH22_17950.
- D-Glyceraldehyde 3-phosphate + Pyruvate => 1-Deoxy-D-xylulose 5-phosphate. Pyruvate + D-Glyceraldehyde 3-phosphate <=> 1-Deoxy-D-xylulose 5-phosphate + CO2 (R05636, EC 2.2.1.7). Catalysed by 1-deoxy-D-xylulose-5-phosphate synthase: dxs (EZH22_17525).
- [Enzyme]-cysteine + L-Cysteine => [Enzyme]-S-sulfanylcysteine. [Enzyme]-cysteine + L-Cysteine <=> [Enzyme]-S-sulfanylcysteine + L-Alanine (R07460, EC 2.8.1.7). Catalysed by cysteine desulfurase: nifS (EZH22_04115), EZH22_18400.
